EMBL GEMs Vulgatibacter incomptus DSM 27710: Glycolysis / Gluconeogenesis
Organism: Vulgatibacter incomptus DSM 27710
20 reactions and 26 genes.
The model file names no subsystems; reactions are grouped by the subsystem or pathway that their identifiers have in BiGG, VMH, KEGG or MetaCyc, so a group may be only a fragment of its pathway.

1. Alcohol dehydrogenase (ethanol, NADP) (ALCD2y), EC 1.1.1.1, 1.1.1.184, 1.1.1.2
   Ethanol + NADP+ <-> Acetaldehyde + H+ + NADPH  (cytosol)
   Genes: WP_050727645.1

2. Enolase (ENO), EC 4.2.1.11
   D-Glycerate 2-phosphate <-> H2O + Phosphoenolpyruvate  (cytosol)
   Genes: WP_050724984.1

3. Pyruvate kinase (PYK), EC 2.7.1.40
   ADP + H+ + Phosphoenolpyruvate -> ATP + Pyruvate  (cytosol)
   Genes: WP_050725393.1 or WP_050727584.1

4. Pyruvate dehydrogenase (PDH), EC 2.3.1.12
   CoA + NAD+ + Pyruvate -> Acetyl-CoA + CO2 + NADH  (cytosol)
   Genes: WP_050725540.1 and WP_050725541.1 and WP_082342620.1 and WP_082342891.1

5. Phosphoenolpyruvate synthase (PPS), EC 2.7.9.2
   ATP + H2O + Pyruvate -> AMP + 2 H+ + Phosphoenolpyruvate + Phosphate  (cytosol)
   Genes: WP_050724500.1

6. Glycine-cleavage complex (GCCc), EC 1.8.1.4
   NAD+ + Dihydrolipolprotein -> H+ + NADH + Lipoylprotein  (cytosol)
   Genes: WP_082342620.1

7. Hexokinase (D-glucose:ATP) (HEX1), EC 2.7.1.2
   ATP + D-Glucose -> ADP + D-Glucose 6-phosphate + H+  (cytosol)
   Genes: WP_050726517.1

8. Glucose-6-phosphate isomerase (PGI), EC 5.3.1.9
   D-Glucose 6-phosphate <-> D-Fructose 6-phosphate  (cytosol)
   Genes: WP_082342659.1

9. Phosphofructokinase (PFK), EC 2.7.1.11
   ATP + D-Fructose 6-phosphate -> ADP + D-Fructose 1,6-bisphosphate + H+  (cytosol)
   Genes: WP_050724855.1

10. Fructose-bisphosphate aldolase (FBA), EC 4.1.2.13
   D-Fructose 1,6-bisphosphate <-> Dihydroxyacetone phosphate + Glyceraldehyde 3-phosphate  (cytosol)
   Genes: WP_050724435.1

11. Triose-phosphate isomerase (TPI), EC 5.3.1.1
   Dihydroxyacetone phosphate <-> Glyceraldehyde 3-phosphate  (cytosol)
   Genes: WP_050724906.1 or WP_050724907.1

12. Glyceraldehyde-3-phosphate dehydrogenase (GAPD), EC 1.2.1.59
   Glyceraldehyde 3-phosphate + NAD+ + Phosphate <-> 3-Phospho-D-glyceroyl phosphate + H+ + NADH  (cytosol)
   Genes: WP_050724905.1

13. Phosphoglycerate kinase (PGK), EC 2.7.2.3
   3-Phospho-D-glycerate + ATP <-> 3-Phospho-D-glyceroyl phosphate + ADP  (cytosol)
   Genes: WP_050724906.1

14. Fructose-bisphosphatase (FBP), EC 3.1.3.11
   D-Fructose 1,6-bisphosphate + H2O -> D-Fructose 6-phosphate + Phosphate  (cytosol)
   Genes: WP_050725287.1

15. Phosphofructokinase (ppi-dependent (PFK_ppi), EC 2.7.1.90
   D-Fructose 6-phosphate + Diphosphate -> D-Fructose 1,6-bisphosphate + H+ + Phosphate  (cytosol)

16. PEPCK re (PEPCK_re), EC 4.1.1.32
   GTP + Oxaloacetate -> CO2 + GDP + Phosphoenolpyruvate  (cytosol)
   Genes: WP_050726648.1

17. Phosphoglycerate mutase (PGM), EC 5.4.2.12
   D-Glycerate 2-phosphate <-> 3-Phospho-D-glycerate  (cytosol)
   Genes: WP_050725092.1 or WP_050726468.1 or WP_050726681.1

18. Glycogen phosphorylase (GLCP)
   Glycogen + Phosphate -> D-Glucose 1-phosphate  (cytosol)
   Genes: WP_050724275.1

19. Glucose-1-phosphate adenylyltransferase (GLGC), EC 2.7.7.27
   ATP + D-Glucose 1-phosphate + H+ -> ADPglucose + Diphosphate  (cytosol)
   Genes: WP_050724205.1 or WP_050726054.1

20. Glycogen synthase (ADPGlc) (GLCS1), EC 2.4.1.21
   ADPglucose -> ADP + Glycogen + H+  (cytosol)
   Genes: WP_050724209.1 or WP_050726123.1

Genes: WP_050727645.1, WP_050724984.1, WP_050724435.1, WP_050725287.1, WP_050724905.1, WP_082342620.1, WP_050724275.1, WP_050724209.1, WP_050726123.1, WP_050724205.1, WP_050726054.1, WP_050726517.1, WP_050725540.1, WP_050725541.1, WP_082342891.1, WP_050726648.1, WP_050724855.1, WP_082342659.1, WP_050724906.1, WP_050725092.1, WP_050726468.1, WP_050726681.1, WP_050724500.1, WP_050725393.1, WP_050727584.1, WP_050724907.1